Porphyrin and chlorophyll metabolism in unclassified Lachnospiraceae (metagenomic species pangenome msp_0863)
Subsystem of Gut microbiome atlas model msp_0863, a genome-scale metabolic model of unclassified Lachnospiraceae (metagenomic species pangenome msp_0863). It holds 22 reactions.
The model file names no subsystems; reactions are grouped by the subsystem or pathway that their identifiers have in BiGG, VMH, KEGG or MetaCyc, so a group may be only a fragment of its pathway.

reaction | equation | compartment | EC | gene rule | PMID
rxn00029: 5-Aminolevulinate hydro-lyase(adding 5-aminolevulinate and | 2 5-Aminolevulinate → 2 H2O + H+ + Porphobilinogen | cytosol | 4.2.1.24 | - | -
rxn00060: Porphobilinogen ammonia-lyase (polymerizing) | H2O + 4 Porphobilinogen → 4 NH3 + Hydroxymethylbilane | cytosol | 2.5.1.61, 4.3.1.8 | - | -
rxn02264: Hydroxymethylbilane hydro-lyase(cyclizing) | Hydroxymethylbilane ⇌ H2O + UroporphyrinogenIII | cytosol | 4.2.1.75 | - | -
rxn00224: Protoporphyrin ferro-lyase | Protoporphyrin + Fe2+ → Heme + 2 H+ | cytosol | 4.99.1.1 | - | -
rxn01629: (S)-4-Amino-5-oxopentanoate 4,5-aminomutase | 5-Aminolevulinate ⇌ L-Glutamate1-semialdehyde | cytosol | 5.4.3.8 | - | -
rxn06591: L-glutamate-semialdehyde: NADP+ | NADPH + H+ + L-Glutamyl-tRNA-Glu ⇌ NADP + L-Glutamate1-semialdehyde + tRNA-Glu | cytosol | 1.2.1.70 | - | -
rxn06937: L-Glutamate:tRNA(Glu) ligase (AMP-forming) | ATP + L-Glutamate + H+ + tRNA-Glu → PPi + AMP + L-Glutamyl-tRNA-Glu | cytosol | 6.1.1.17, 6.1.1.24 | - | -
rxn02303: Coproporphyrinogen:oxygen oxidoreductase(decarboxylating) | O2 + 2 H+ + CoproporphyrinogenIII → 2 H2O + 2 CO2 + ProtoporphyrinogenIX | cytosol | 1.3.3.3 | - | -
rxn04704: coproporphyrinogen-III:S-adenosyl-L-methionine | 2 S-Adenosyl-L-methionine + CoproporphyrinogenIII ⇌ 2 CO2 + 2 L-Methionine + ProtoporphyrinogenIX + 2 5'-Deoxyadenosine | cytosol | 1.3.99.22 | - | -
rxn02733: Mg-protoporphyrin IX magnesium-lyase | H2O + ATP + Mg + Protoporphyrin ⇌ ADP + Phosphate + 3 H+ + Mg-protoporphyrin IX | cytosol | 6.6.1.1 | - | -
rxn03540: adenosylcobyric acid synthase (glutamine-hydrolysing) | 4 H2O + 4 ATP + 4 L-Glutamine + Adenosyl cobyrinate diamide ⇌ 4 ADP + 4 Phosphate + 4 L-Glutamate + 4 H+ + Adenosylcobyric acid | cytosol | 6.3.5.10 | - | -
rxn04385: L-threonine-O-3-phosphate carboxy-lyase | H+ + L-Threonine phosphate → CO2 + (R)-1-Aminopropan-2-yl phosphate | cytosol | 4.1.1.81 | - | -
rxn07586 | H+ + Acetaldehyde + Cobalt-precorrin 5B → H2O + Cobalt-precorrin 5 | cytosol | 3.7.1.12 | - | -
rxn04048: cobalt-precorrin-4 methyltransferase | S-Adenosyl-L-methionine + Cobalt-precorrin 4 ⇌ S-Adenosyl-homocysteine + Cobalt-precorrin 5 | cytosol | 2.1.1.133 | - | -
rxn03491: S-Adenosyl-L-methionine:1-precorrin-6Y C5,15-methyltransferase | 2 S-Adenosyl-L-methionine + Precorrin 6B ⇌ CO2 + 2 S-Adenosyl-homocysteine + 2 H+ + Precorrin 8 | cytosol | 2.1.1.132 | - | -
rxn03513: S-Adenosyl-L-methionine:precorrin-3B C17-methyltransferase | S-Adenosyl-L-methionine + Precorrin 3B ⇌ S-Adenosyl-homocysteine + 2 H+ + Precorrin 4 | cytosol | 2.1.1.131 | - | -
rxn03514: S-adenosyl-L-methionine:precorrin-4 C11 methyltransferase | S-Adenosyl-L-methionine + Precorrin 4 ⇌ S-Adenosyl-homocysteine + H+ + Precorrin 5 | cytosol | 2.1.1.133 | - | -
rxn04047: precorrin-3B C17-methyltransferase | S-Adenosyl-L-methionine + Cobalt-precorrin 3 ⇌ S-Adenosyl-homocysteine + H+ + Cobalt-precorrin 4 | cytosol | 2.1.1.131 | - | -
rxn07589 | CO2 + S-Adenosyl-homocysteine + Cobalt-precorrin 8 → S-Adenosyl-L-methionine + Cobalt-precorrin 7 | cytosol | 2.1.1.196 | - | -
rxn08194: cob(I)alamin adenosyltransferase | ATP + Cbl ⇌ Calomide + Triphosphate | cytosol | 2.5.1.17 | - | -
rxn03535: ATP:cob(I)yrinic acid-a,c-diamide Cobeta-adenosyltransferase | Triphosphate + Adenosyl cobyrinate diamide → ATP + Cob(I)yrinate diamide | cytosol | 2.5.1.17 | - | -
rxn05029: ATP:cobinamide Cobeta-adenosyltransferase | Triphosphate + Adenosyl cobinamide → ATP + Cobinamide | cytosol | 2.5.1.17 | - | -